Base excision repair - Camelus dromedarius (Arabian camel)
KEGG pathway cdk03410
Organism: Camelus dromedarius (Arabian camel) (Eukaryotes > Animals > Mammals > Artiodactyla)
Derived from the reference map by orthology, which does not show that the pathway is active here.
Class: Genetic Information Processing > Replication and repair

## Genes
* POLE (105104087): DNA polymerase epsilon catalytic subunit A [K02324; EC 2.7.7.7]
* POLE2 (105091463): DNA polymerase epsilon subunit 2 isoform X1 [K02325; EC 2.7.7.7]
* POLE3 (105103758): DNA polymerase epsilon subunit 3 [K02326; EC 2.7.7.7]
* POLD1 (105100171): DNA polymerase delta catalytic subunit isoform X1 [K02327; EC 2.7.7.7]
* POLD2 (105092328): DNA polymerase delta subunit 2 [K02328]
* POLB (105086432): DNA polymerase beta [K02330; EC 2.7.7.7, 4.2.99.-]
* POLG (105094752): DNA polymerase subunit gamma-1 isoform X1 [K02332; EC 2.7.7.7]
* POLG2 (105092311): DNA polymerase subunit gamma-2, mitochondrial isoform X2 [K02333]
* POLD3 (105097069): DNA polymerase delta subunit 3 isoform X1 [K03504]
* POLD4 (105104431): DNA polymerase delta subunit 4 [K03505]
* POLE4 (105085173): LOW QUALITY PROTEIN: DNA polymerase epsilon subunit 4 [K03506; EC 2.7.7.7]
* POLL (105084339): DNA polymerase lambda isoform X1 [K03512; EC 2.7.7.7, 4.2.99.-]
* MUTYH (105090875): adenine DNA glycosylase isoform X1 [K03575; EC 3.2.2.31]
* UNG (105105356): uracil-DNA glycosylase [K03648; EC 3.2.2.27]
* MPG (105098412): DNA-3-methyladenine glycosylase [K03652; EC 3.2.2.21]
* OGG1 (105093137): N-glycosylase\/DNA lyase isoform X1 [K03660; EC 3.2.2.-, 4.2.99.18]
* FEN1 (105094873): flap endonuclease 1 [K04799; EC 3.1.-.-]
* PCNA (105101416): proliferating cell nuclear antigen [K04802]
* PARG (105093432): poly(ADP-ribose) glycohydrolase isoform X1 [K07759; EC 3.2.1.143]
* PNKP (105100187): LOW QUALITY PROTEIN: bifunctional polynucleotide phosphatase\/kinase [K08073; EC 3.1.3.32, 2.7.1.78]
* NEIL1 (105087244): endonuclease 8-like 1 isoform X1 [K10567; EC 3.2.2.-, 4.2.99.18]
* NEIL2 (105101910): endonuclease 8-like 2 [K10568; EC 3.2.2.-, 4.2.99.18]
* NEIL3 (105084418): endonuclease 8-like 3 isoform X1 [K10569; EC 3.2.2.-, 4.2.99.18]
* LIG1 (105098930): DNA ligase 1 isoform X1 [K10747; EC 6.5.1.1, 6.5.1.6, 6.5.1.7]
* RFC1 (105089341): replication factor C subunit 1 isoform X1 [K10754]
* RFC4 (105085846): replication factor C subunit 4 isoform X2 [K10755]
* RFC2 (105089732): replication factor C subunit 2 [K10755]
* RFC3 (105100941): replication factor C subunit 3 [K10756]
* RFC5 (105104910): replication factor C subunit 5 isoform X1 [K10756]
* APEX1 (105097645): DNA-(apurinic or apyrimidinic site) lyase [K10771; EC 3.1.11.2]
* NTHL1 (105099716): endonuclease III-like protein 1 isoform X1 [K10773; EC 3.2.2.-, 4.2.99.18]
* LIG3 (105088231): DNA ligase 3 isoform X1 [K10776; EC 6.5.1.1]
* PARP3 (105093612): LOW QUALITY PROTEIN: protein mono-ADP-ribosyltransferase PARP3 [K10798; EC 2.4.2.-]
* PARP4 (105096386): protein mono-ADP-ribosyltransferase PARP4 isoform X1 [K10798; EC 2.4.2.-]
* PARP2 (105097681): poly [ADP-ribose] polymerase 2 isoform X1 [K10798, K28005; EC 2.4.2.-, 2.4.2.30]
* SMUG1 (105101010): single-strand selective monofunctional uracil DNA glycosylase [K10800; EC 3.2.2.-]
* MBD4 (105093094): methyl-CpG-binding domain protein 4 isoform X2 [K10801; EC 3.2.2.-]
* HMGB1 (105086594): high mobility group protein B1 isoform X1 [K10802]
* XRCC1 (105090267): DNA repair protein XRCC1 isoform X1 [K10803]
* TDP1 (105096024): tyrosyl-DNA phosphodiesterase 1 [K10862; EC 3.1.4.-]
* APTX (105085570): aprataxin isoform X2 [K10863; EC 3.6.1.70, 3.6.1.71, 3.6.1.72]
* ADPRS (105086951): ADP-ribose glycohydrolase ARH3 [K11687; EC 3.2.1.143]
* TDG (105097477): G\/T mismatch-specific thymine DNA glycosylase isoform X1 [K20813; EC 3.2.2.29]
* PARP1 (105099605): poly [ADP-ribose] polymerase 1 [K24070; EC 2.4.2.30]
